MapMan bin: Chromatin organisation > post-translational histone modification > histone acetylation > NuA4 histone acetyltransferase complex > assembly platform
Species: Punica granatum
Database: MapMan bin assignment (PLAZA 5.0)
Identifier: 12.3.1.1.2
Parent bin: Chromatin organisation > post-translational histone modification > histone acetylation > NuA4 histone acetyltransferase complex
Child terms with annotated genes: Chromatin organisation > post-translational histone modification > histone acetylation > NuA4 histone acetyltransferase complex > assembly platform > platform component EAF1 (1); Chromatin organisation > post-translational histone modification > histone acetylation > NuA4 histone acetyltransferase complex > assembly platform > assembly platform component TRA1 (1)

Chromatin organisation > post-translational histone modification > histone acetylation > NuA4 histone acetyltransferase complex > assembly platform > platform component EAF1 (1):
- PGR083G0125

Chromatin organisation > post-translational histone modification > histone acetylation > NuA4 histone acetyltransferase complex > assembly platform > assembly platform component TRA1 (1):
PGR119G1290
